Chromatin organisation > nucleosome remodeling > CHD chromatin remodeling activities > CHD1-type chromatin remodeling factor (CHR5)
Beta vulgaris subsp. vulgaris, MapMan bin assignment (MapMan store resource 534)

Identifier: 12.4.7.1
Parent bin: Chromatin organisation > nucleosome remodeling > CHD chromatin remodeling activities

Genes assigned to this bin (1):
- bv4_073460_axik
